Organism: Streptococcus australis ATCC 700641. Proteins placed by automatic annotation (unreviewed entries).

Member: beta-ketoacyl-[acyl-carrier-protein] synthase III (EC 2.3.1.180). Genes: fabHA (HMPREF9421_2025, E7SD89)
  malonyl-[ACP] + acetyl-CoA + H(+) = 3-oxobutanoyl-[ACP] + CO2 + CoA [RHEA:12080]
Member: 3-oxoacyl-[acyl-carrier-protein] reductase (EC 1.1.1.100). Genes: fabG (HMPREF9421_2021, E7SD85)
  a (3R)-hydroxyacyl-[ACP] + NADP(+) = a 3-oxoacyl-[ACP] + NADPH + H(+) [RHEA:17397]
Member: beta-ketoacyl-[acyl-carrier-protein] synthase I (EC 2.3.1.41); beta-ketoacyl-[acyl-carrier-protein] synthase II (EC 2.3.1.179). Genes: fabF (HMPREF9421_2020, E7SD84)
  a fatty acyl-[ACP] + malonyl-[ACP] + H(+) = a 3-oxoacyl-[ACP] + holo-[ACP] + CO2 [RHEA:22836]
  (9Z)-hexadecenoyl-[ACP] + malonyl-[ACP] + H(+) = 3-oxo-(11Z)-octadecenoyl-[ACP] + holo-[ACP] + CO2 [RHEA:55040]
Other members. Genes: acpP (HMPREF9421_0389, E7S8K3), accB (HMPREF9421_2019, E7SD83), acpA (HMPREF9421_2024, E7SD88)

Pathway: fatty acid biosynthesis (lipid metabolism) in Streptococcus australis ATCC 700641.
